Podospora decipiens PSN293 v1.0 (Poddec1)

Carbohydrate-active enzymes of this genome, by CAZy family (JGI protein ids).
Taxonomy ID: 261697
Lineage: cellular organisms; Eukaryota; Opisthokonta; Fungi; Dikarya; Ascomycota; saccharomyceta; Pezizomycotina; leotiomyceta; sordariomyceta; Sordariomycetes; Sordariomycetidae; Sordariales; Naviculisporaceae; Rhypophila
PMID: 37820761, 41440705
Glycoside Hydrolases (GH) in 312 proteins; GlycosylTransferases (GT) in 103 proteins; Polysaccharide Lyases (PL) in 8 proteins; Carbohydrate Esterases (CE) in 40 proteins; Auxiliary Activitys (AA) in 136 proteins; Carbohydrate-Binding Modules (CBM) in 124 proteins

GH1 (1): 83608
GH2 (9): 460683; 70520; 290162; 408673; 418975; 481974; 127997; 435115; 454221
GH3 (13): 102500; 425989; 466342; 68826; 271779; 10860; 432580; 136632; 19469; 472979; 273325; 460799; 172977
GH5 (14): 289295; 199407; 452001; 444129; 392157; 292147; 436099; 271890; 421490; 84671; 374913; 474769; 378377; 324675
GH6 (3): 337099; 474759; 482096
GH6+CBM1 (1): 449863
GH7 (8): 322714; 122415; 14436; 455819; 460524; 448422; 295664; 454900
GH7+CBM1 (1): 181136
GH10 (4): 454788; 136728; 157614; 442975
GH10+CBM1 (2): 181447; 325475
GH11 (11): 379538; 284274; 477385; 294712; 488124; 403068; 294606; 53947; 290791; 377590; 460531
GH11+CBM1 (1): 285751
GH12 (2): 403989; 28786
GH13 (4): 140139; 200205; 285564; 442333
GH13+CBM20 (1): 59748
GH13+GH133 (1): 36070
GH13+GT5 (4): 180498; 282266; 80628; 140177
GH15 (1): 65212
GH15+CBM20 (2): 100927; 32770
GH16 (22): 474670; 239874; 249355; 288695; 206536; 377204; 436260; 25496; 474749; 301026; 146789; 446499; 324153; 445018; 378015; 405812; 369131; 192711; 187766; 168487; 461376; 250772
GH16+CBM1 (1): 11300
GH17 (6): 201323; 326589; 427644; 192524; 432181; 276576
GH18 (11): 88869; 304221; 300838; 429072; 421938; 456949; 418799; 275310; 163835; 428186; 414268
GH18+CBM1 (1): 463569
GH18+CBM18 (1): 448470
GH18+CBM24+CBM24 (1): 405251
GH20 (1): 7304
GH24 (3): 424432; 342167; 320727
GH25 (1): 408422
GH27 (3): 312472; 287756; 449730
GH27+CBMnc (1): 316772
GH28 (5): 434729; 476905; 416953; 447267; 428650
GH30 (4): 287730; 242815; 315618; 451770
GH31 (6): 304255; 433130; 273852; 430720; 486364; 287760
GH35 (2): 158941; 342323
GH36 (1): 411734
GH37 (2): 555; 272378
GH38 (1): 105724
GH39 (2): 446390; 477059
GH43 (9): 115638; 459974; 378356; 368033; 474306; 459971; 72933; 69347; 136201
GH43+CBM35 (1): 340331
GH43+CBM42 (1): 474898
GH43+CBM6 (2): 431017; 472269
GH43+CBM91 (4): 313000; 343078; 382152; 430340
GH45 (3): 373878; 454538; 317683
GH45+CBM1 (1): 285042
GH47 (11): 391286; 429229; 424628; 279030; 351743; 383775; 458350; 4278; 452806; 294040; 199443
GH51 (2): 50193; 445929
GH53 (1): 464477
GH54+CBM42 (1): 428564
GH55 (13): 56877; 429624; 456096; 435015; 466944; 373975; 454033; 432566; 378185; 25573; 164475; 63199; 474373
GH55+CBM50 (1): 412868
GH62 (3): 447749; 380679; 486601
GH62+CBM1 (1): 393599
GH63 (1): 478029
GH64 (2): 440102; 424736
GH64+CBM6 (1): 455677
GH67 (1): 321006
GH71 (3): 430197; 324770; 319228
GH71+CBM24+CBM24 (3): 466033; 457338; 466772
GH72 (4): 91939; 404194; 415534; 421266
GH72+CBM43 (2): 18755; 164309
GH74+CBM1 (1): 72733
GH75 (2): 282033; 476623
GH76 (12): 188877; 283910; 61832; 309390; 78579; 276020; 14193; 433839; 286551; 409182; 202762; 44709
GH78 (1): 272868
GH79 (2): 289316; 307890
GH81 (1): 302712
GH92 (2): 400225; 384680
GH93 (4): 295977; 282749; 328646; 433563
GH94 (1): 121895
GH95 (1): 452596
GH114 (3): 314054; 432129; 298079
GH115 (3): 438098; 298073; 382588
GH125 (3): 322192; 307666; 283551
GH128 (6): 97283; 265735; 49615; 267334; 172679; 430100
GH131 (1): 446593
GH131+CBM1 (1): 392467
GH132 (2): 178127; 28554
GH135 (3): 411833; 411825; 316095
GH141 (1): 288589
GH142+CBMnc (1): 283649
GH146 (1): 456902
GH152 (1): 166003
GH154 (1): 134637
GHnc (5): 472931; 400305; 111106; 8428; 370420
GT1 (11): 423802; 418942; 418023; 420255; 418913; 442424; 386174; 82774; 283250; 294222; 428456
GT2 (11): 419380; 28788; 433588; 414042; 413846; 26; 108435; 412134; 192479; 31798; 135031
GT3 (1): 423217
GT4 (8): 447603; 391641; 431255; 379923; 368748; 170070; 453284; 281410
GT8 (3): 442047; 463990; 323465
GT15 (4): 433257; 72619; 125519; 410536
GT17 (1): 417953
GT20 (3): 451239; 372258; 142538
GT21 (1): 389621
GT22 (4): 316186; 371464; 308275; 24797
GT24 (1): 93368
GT31 (2): 286543; 412255
GT32 (6): 430119; 116770; 190113; 438544; 368426; 291662
GT33 (1): 422466
GT34 (2): 283736; 192688
GT35 (1): 412163
GT39 (3): 433769; 417232; 371551
GT41 (1): 109739
GT48 (1): 437426
GT50 (1): 416469
GT55 (1): 124336
GT57 (2): 412782; 420976
GT58 (2): 92554; 459325
GT59 (1): 422160
GT61 (1): 327961
GT62 (3): 120128; 110949; 39021
GT64 (1): 434150
GT66 (1): 304940
GT69 (3): 370686; 412080; 465445
GT71 (1): 205094
GT76 (1): 431890
GT90 (6): 429048; 412995; 425923; 443276; 14529; 128313
GT139 (1): 271573
GTnc (9): 206626; 443523; 20930; 428695; 391587; 474966; 27370; 436409; 429264
PL1 (3): 12423; 481720; 401250
PL3 (1): 294813
PL4 (2): 204487; 285267
PL20 (1): 431415
PL42 (1): 270991
CE1 (7): 471986; 315191; 438505; 293010; 295635; 457459; 326128
CE1+CBM1 (1): 294062
CE3 (3): 476068; 465657; 466688
CE4 (3): 207222; 375481; 281355
CE5 (8): 244478; 374943; 439748; 172798; 296048; 430343; 460114; 294501
CE5+CBM1 (1): 465973
CE8 (1): 452738
CE9 (1): 71928
CE12 (1): 471165
CE15 (4): 376146; 312727; 390376; 47372
CE16 (2): 188862; 175878
CEnc (1): 168015
AA1 (15): 19052; 434422; 193515; 418565; 332232; 462973; 372698; 349577; 292872; 36837; 485338; 428138; 180381; 427487; 453051
AA2 (2): 399697; 437486
AA3 (43): 299915; 426842; 406937; 282237; 443170; 341746; 298010; 321989; 423492; 302510; 422218; 354553; 381409; 78184; 412110; 460697; 388683; 325761; 429622; 163270; 193569; 454746; 433868; 436580; 426670; 69745; 386525; 430612; 472017; 485641; 64839; 424453; 30385; 138731; 487212; 462102; 465408; 290588; 370694; 430822; 350190; 44094; 290447
AA4 (4): 391605; 428708; 352799; 461052
AA5 (3): 433488; 3262; 450509
AA6 (1): 274248
AA7 (3): 41928; 425772; 206678
AA8 (7): 289281; 327594; 402069; 204515; 312729; 391371; 90541
AA8+AA3 (1): 78709
AA8+AA3+CBM1 (1): 194186
AA9 (30): 171775; 47375; 441343; 416899; 477369; 271671; 337963; 449614; 337969; 392334; 460466; 449570; 442795; 378066; 204917; 460030; 427295; 348502; 254846; 202815; 476058; 430707; 398697; 415515; 380677; 391300; 145395; 476122; 438957; 353675
AA9+CBM1 (8): 305810; 438584; 390711; 19339; 6473; 405768; 448730; 293802
AA11 (5): 294553; 410461; 284483; 98404; 469207
AA12 (6): 12174; 271623; 319301; 403869; 447542; 389756
AA13+CBM20 (1): 390381
AA14 (1): 245541
AA16 (2): 416757; 15266
AAnc (1): 450577
CBM1 (4): 453053; 354888; 393297; 483016
CBM1+CE15 (1): 455796
CBM1+CE16 (1): 481341
CBM1+CE2 (1): 349008
CBM1+GH5 (1): 485483
CBM1+GH6 (1): 442181
CBM13 (1): 429734
CBM18 (1): 268174
CBM18+CBM18 (3): 321546; 354564; 440490
CBM18+CBM18+CBM18 (1): 466559
CBM18+CBM18+GH18 (6): 8481; 326673; 343163; 457937; 448372; 298306
CBM18+CBM18+GH18+CBM18+CBM18 (1): 381011
CBM18+CBM18+GHnc (1): 287576
CBM18+CE4 (1): 262306
CBM18+CE4+CBM18+CBM18 (1): 103485
CBM18+GH16 (1): 125371
CBM18+GH18 (6): 452238; 462038; 454477; 392450; 454015; 28873
CBM21 (1): 447510
CBM35+GH26 (1): 293575
CBM48 (1): 402781
CBM48+GH13 (1): 440432
CBM50 (5): 294816; 374264; 472743; 428853; 372285
CBM50+CBM18 (1): 297046
CBM50+CBM18+CBM50 (1): 428681
CBM50+CBM18+GH18 (1): 326439
CBM50+CBM18+GH18+CBM24 (2): 290095; 451474
CBM50+CBM50 (6): 239711; 371679; 450182; 207258; 462906; 121183
CBM50+CBM50+CBM18+GH18 (1): 289549
CBM50+CBM50+CBM50 (6): 442589; 311761; 354333; 454461; 292564; 236861
CBM50+CBM50+CBM50+CBM50 (4): 297540; 314634; 379884; 328741
CBM52 (3): 425768; 434034; 449112
CBM87+CE18 (2): 411836; 432131
CBMnc (2): 439178; 434662